One subsystem of EMBL GEMs Psychroflexus torquis ATCC 700755, a genome-scale metabolic model of Psychroflexus torquis ATCC 700755: 19 reactions and 6 genes.
The model file names no subsystems; reactions are grouped by the subsystem or pathway that their identifiers have in BiGG, VMH, KEGG or MetaCyc, so a group may be only a fragment of its pathway.

- 3-Methylbutanoic acid [extracellular space] <-> 3-Methylbutanoic acid [periplasm]. 3-methylbutanoic acid transport via diffusion (extracellular to periplasm), encoded by WP_015024347.1 or WP_015026039.1.
- Arsenate [extracellular space] <-> Arsenate [periplasm]. Arsenate transporter (extracellular to periplasm), encoded by WP_015024347.1 or WP_015026039.1.
- Dodecanoate (n-C12:0) [extracellular space] -> Dodecanoate (n-C12:0) [periplasm]. Fatty acid (dodecanoate) transport via facilitated irreversible diffusion (extracellular to periplasm), encoded by WP_015024132.1.
- Guanine [extracellular space] <-> Guanine [periplasm]. Guanine transport via diffusion (extracellular to periplasm), encoded by WP_015024347.1 or WP_015026039.1.
- Hexadecanoate (n-C16:0) [extracellular space] -> Hexadecanoate (n-C16:0) [periplasm]. Hexadecanoate transport via facilitated irreversible diffusion (extracellular to periplasm), encoded by WP_015024132.1.
- Hexadecenoate (n-C16:1) [extracellular space] -> Hexadecenoate (n-C16:1) [periplasm]. Hexadecenoate transport via facilitated irreversible diffusion (extracellular to periplasm), encoded by WP_015024132.1.
- Isobutyrate [extracellular space] <-> Isobutyrate [periplasm]. Isobutyrate transport via diffusion (extracellular to periplasm), encoded by WP_015024347.1 or WP_015026039.1.
- KDO(2)-lipid IV(A) [periplasm] -> KDO(2)-lipid IV(A) [extracellular space]. KDO(2)-lipid IV A transport via vector (periplasm to extracellular), no gene assigned.
- Octadecanoate (n-C18:0) [extracellular space] -> Octadecanoate (n-C18:0) [periplasm]. Octadecanoate transport via facilitated irreversible diffusion (extracellular to periplasm), encoded by WP_015024132.1.
- Octadecenoate (n-C18:1) [extracellular space] -> Octadecenoate (n-C18:1) [periplasm]. Octadecenoate (n-C18:1) transport via facilitated irreversible diffusion (extracellular to periplasm), encoded by WP_015024132.1.
- Oxalate [extracellular space] <-> Oxalate [periplasm]. Oxalate:Formate antiporter (extracellular to periplasm), encoded by WP_015024347.1 or WP_015026039.1.
- H+ [periplasm] + Salmochelin-S4-Fe-III [extracellular space] -> H+ [cytosol] + Salmochelin-S4-Fe-III [periplasm]. Salmochelin S4 Fe III transport via ton system extracellular, no gene assigned.
- Toluene [extracellular space] <-> Toluene [periplasm]. Toluene  outer membrane porin transport, encoded by WP_015024347.1 or WP_015026039.1.
- Tetradecanoate (n-C14:0) [extracellular space] -> Tetradecanoate (n-C14:0) [periplasm]. Tetradecanoate transport via facilitated irreversible diffusion (extracellular to periplasm), encoded by WP_015024132.1.
- Tetradecenoate (n-C14:1) [extracellular space] -> Tetradecenoate (n-C14:1) [periplasm]. Tetradecenoate transport via facilitated irreversible diffusion (extracellular to periplasm), encoded by WP_015024132.1.
- Novobiocin [extracellular space] <-> Novobiocin [periplasm]. Novobiocin transport via diffusion (extracellular to periplasm), spontaneous (no gene).
- H+ [periplasm] + Novobiocin [periplasm] -> H+ [cytosol] + Novobiocin [extracellular space]. Novobiocin transport via TolC system, encoded by WP_015025597.1 and WP_015025598.1 and WP_015025921.1.
- Rifampin [extracellular space] <-> Rifampin [periplasm]. Rifampin transport via diffusion (extracellular to periplasm), spontaneous (no gene).
- H+ [periplasm] + Rifampin [periplasm] -> H+ [cytosol] + Rifampin [extracellular space]. Rifampin transport via TolC system, encoded by WP_015025597.1 and WP_015025598.1 and WP_015025921.1.

Genes: WP_015024347.1, WP_015026039.1, WP_015024132.1, WP_015025597.1, WP_015025598.1, WP_015025921.1

Subsystem: Transport, Outer Membrane